# Lipid metabolism > fatty acid metabolism > acetyl-CoA carboxylation > monomeric acetyl-CoA carboxylase (ACC)

Organism: Zea mays
Source: MapMan bin assignment (MapMan store resource 537)

Genes assigned to this bin (3):
- LOC100193636 (uncharacterized LOC100193636)
- LOC542319 (acetyl-coenzyme A carboxylase)
- LOC100037775 (acetyl-CoA carboxylase 2)

Identifier: 5.1.3.1
Parent bin: Lipid metabolism > fatty acid metabolism > acetyl-CoA carboxylation
